EMBL GEMs Bacillus chagannorensis DSM 18086: Glycine and Serine Metabolism
Organism: Bacillus chagannorensis DSM 18086
10 reactions and 13 genes.
The model file names no subsystems; reactions are grouped by the subsystem or pathway that their identifiers have in BiGG, VMH, KEGG or MetaCyc, so a group may be only a fragment of its pathway.

- NADP+ + D-Serine ⇌ 2-Aminomalonate semialdehyde + H+ + NADPH in the cytosol. D-serine dehydrogenase, encoded by WP_026699006.1.
- NADP+ + L-Serine ⇌ 2-Aminomalonate semialdehyde + H+ + NADPH in the cytosol. L-serine dehydrogenase (EC 1.1.1.276), encoded by WP_026697769.1 or WP_026699006.1.
- ATP + (R)-Glycerate → D-Glycerate 2-phosphate + ADP + H+ in the cytosol. Glycerate kinase (EC 2.7.1.31), encoded by WP_026698387.1.
- 3-Phospho-D-glycerate + NAD+ → 3-Phosphohydroxypyruvate + H+ + NADH in the cytosol. Phosphoglycerate dehydrogenase (EC 1.1.1.95), encoded by WP_026696565.1.
- 3-Phosphohydroxypyruvate + L-Glutamate → 2-Oxoglutarate + O-Phospho-L-serine in the cytosol. Phosphoserine transaminase (EC 2.6.1.52), encoded by WP_026698028.1.
- H2O + O-Phospho-L-serine → Phosphate + L-Serine in the cytosol. Phosphoserine phosphatase (L-serine) (EC 3.1.3.3), encoded by WP_026696411.1 or WP_051287922.1.
- L-Serine + 5,6,7,8-Tetrahydrofolate ⇌ Glycine + H2O + 5,10-Methylenetetrahydrofolate in the cytosol. Glycine hydroxymethyltransferase, reversible (EC 2.1.2.1), encoded by WP_026698860.1.
- Acetyl-CoA + Glycine ⇌ L-2-Amino-3-oxobutanoate + CoA in the cytosol. Glycine C-acetyltransferase (EC 2.3.1.37), encoded by WP_026696331.1.
- L-Serine → Ammonium + Pyruvate in the cytosol. L-serine deaminase (EC 4.3.1.19), encoded by WP_026696223.1 and WP_026696224.1.
- NAD+ + L-Threonine → L-2-Amino-3-oxobutanoate + H+ + NADH in the cytosol. L-threonine dehydrogenase (EC 1.1.1.103), encoded by WP_026696330.1 or WP_084406335.1.